Organism: Streptomyces piniterrae. Proteins placed by automatic annotation (unreviewed entries).

Member: 2-phospho-L-lactate transferase (EC 2.7.8.28). Genes: fbiA (FCH28_34160, A0A4U0MNT6)
  enolpyruvoyl-2-diphospho-5'-guanosine + 7,8-didemethyl-8-hydroxy-5-deazariboflavin = dehydro coenzyme F420-0 + GMP + H(+) [RHEA:27510]
Member: phosphoenolpyruvate guanylyltransferase (EC 2.7.7.105). Genes: cofC (FCH28_27175, A0A4U0N8Z2)
  phosphoenolpyruvate + GTP + H(+) = enolpyruvoyl-2-diphospho-5'-guanosine + diphosphate [RHEA:30519]
Member: coenzyme F420-0:L-glutamate ligase (EC 6.3.2.31); coenzyme F420-1:gamma-L-glutamate ligase (EC 6.3.2.34); dehydro coenzyme F420 reductase (EC 1.3.8.17). Genes: fbiB (FCH28_34165, A0A4U0MPW1)
  oxidized coenzyme F420-0 + GTP + L-glutamate = oxidized coenzyme F420-1 + GDP + phosphate + H(+) [RHEA:30555]
  oxidized coenzyme F420-1 + GTP + L-glutamate = oxidized coenzyme F420-2 + GDP + phosphate + H(+) [RHEA:30523]
  oxidized coenzyme F420-0 + FMN + H(+) = dehydro coenzyme F420-0 + FMNH2 [RHEA:60360]

Pathway: coenzyme F420 biosynthesis (cofactor biosynthesis) in Streptomyces piniterrae.
